# Lipid metabolism > fatty acid biosynthesis > fatty acid desaturation

Organism: Elaeis guineensis
Source: MapMan bin assignment (PLAZA 5.0)

Lipid metabolism > fatty acid biosynthesis > fatty acid desaturation > electron supply (10):
p5.00_sc00006_p0172, p5.00_sc00034_p0096, p5.00_sc00095_p0021, p5.00_sc00144_p0009, p5.00_sc00016_p0191, p5.00_sc00073_p0037, p5.00_sc00256_p0007, p5.00_sc00897_p0001, p5.00_sc00015_p0111, p5.00_sc00002_p0300

Lipid metabolism > fatty acid biosynthesis > fatty acid desaturation > delta-9 stearoyl-ACP desaturase (8):
- p5.00_sc00051_p0096
- p5.00_sc00078_p0031
- p5.00_sc00091_p0032
- p5.00_sc00125_p0015
- p5.00_sc00125_p0016
- p5.00_sc00147_p0015
- p5.00_sc00147_p0017
- p5.00_sc00229_p0026

Lipid metabolism > fatty acid biosynthesis > fatty acid desaturation > delta-12/delta-15 fatty acid desaturase (FAD2/3/6-8) (7):
p5.00_sc00003_p0184, p5.00_sc00033_p0032, p5.00_sc00037_p0124, p5.00_sc00044_p0041, p5.00_sc00121_p0039, p5.00_sc00131_p0010, p5.00_sc00149_p0006

Lipid metabolism > fatty acid biosynthesis > fatty acid desaturation > trans-delta-3-hexadecenoic acid phosphatidylglycerol desaturase (FAD4) (1):
- p5.00_sc00770_p0002

Identifier: 5.1.7
Parent bin: Lipid metabolism > fatty acid biosynthesis
Child terms with annotated genes: Lipid metabolism > fatty acid biosynthesis > fatty acid desaturation > electron supply (10); Lipid metabolism > fatty acid biosynthesis > fatty acid desaturation > delta-9 stearoyl-ACP desaturase (8); Lipid metabolism > fatty acid biosynthesis > fatty acid desaturation > delta-12/delta-15 fatty acid desaturase (FAD2/3/6-8) (7); Lipid metabolism > fatty acid biosynthesis > fatty acid desaturation > trans-delta-3-hexadecenoic acid phosphatidylglycerol desaturase (FAD4) (1)
